Organism: Drosophila albomicans. Proteins placed by automatic annotation (unreviewed entries).

Sub-pathway: S-adenosyl-L-methionine from L-methionine
Step 1 of 1: methionine adenosyltransferase (EC 2.5.1.6). Genes: LOC117563680 (A0A6P8W2W4)
  L-methionine + ATP + H2O = S-adenosyl-L-methionine + phosphate + diphosphate [RHEA:21080]

Pathway: S-adenosyl-L-methionine biosynthesis (amino-acid biosynthesis) in Drosophila albomicans.
